Target: CD300LF
Organism: Homo sapiens
Evidence: text mining, prediction, high-throughput screens or automatic expansion of pathway diagrams; not curated as such by hand
Identifier: Q8TDQ1
Protein name: CMRF35-like molecule 1

Text-mined or predicted regulation:
1. Transcription factors without a cited paper, each regulates transcription of CD300LF: FOXA1 [PAZAR, DoRothEA confidence D]; TEAD2 [ReMap, DoRothEA confidence D]